Organism: Zoysia japonica ssp. nagirizaki
Source: MapMan bin assignment (PLAZA 5.0)

Genes assigned to this bin (4):
Zjn_sc00013.1.g06480.1.am.mk, Zjn_sc00014.1.g06780.1.am.mk, Zjn_sc00019.1.g03420.1.sm.mkhc, Zjn_sc00065.1.g00980.1.am.mkhc

MapMan bin: Protein biosynthesis > translation elongation > eEF2 mRNA-translocation factor activity > regulatory eEF2 diphthamide-modification > diphthamide biosynthesis chaperone (DPH3)
Identifier: 17.5.2.2.3
Parent bin: Protein biosynthesis > translation elongation > eEF2 mRNA-translocation factor activity > regulatory eEF2 diphthamide-modification
